# Penicillin and cephalosporin biosynthesis - Virgibacillus pantothenticus
KEGG pathway vpt00311
Organism: Virgibacillus pantothenticus (Prokaryotes > Bacteria > Bacilli > Virgibacillus)
The steps and any description are KEGG's general ones. This genome's genes are matched to them by orthology.
Class: Metabolism > Biosynthesis of other secondary metabolites

Penicillins (Penams) and cephalosporins (cephems) are beta-lactam antibiotics containing 6-aminopenicillanate (6-APA) and 7-aminocephalosporanate (7-ACA) nuclei, respectively. 6-APA and 7-ACA are key intermediates for a variety of semisynthetic penicillin and cephalosporin derivatives. Penicillins are produced only by fungi, while cephalosporins (including cephamycins) are produced by fungi and bacteria. Both antibiotics are synthesized from L-2-aminoadipate, L-cysteine and L-valine through a common pathway. It starts with the condensation of these three amino acids by the non-ribosomal peptide synthetase to form the tripeptide delta-(L-2-aminoadipyl)-L-cysteinyl-D-valine (ACV). The linear ACV tripeptide is then converted to bicyclic isopenicillin N by isopenicillin N synthase, in which the beta-lactam ring is formed. Isopenicillin N is the branch point of penicillin and cephalosporin pathways.

Reactions
Penicillin => 6-Aminopenicillanate. Penicillin + H2O <=> Carboxylate + 6-Aminopenicillanate (R02170, EC 3.5.1.11). Catalysed by penicillin G amidase: KBP50_13080.
Penicillin => Penicilloic acid. Penicillin + H2O <=> Penicilloic acid (R06363, EC 3.5.2.6). Catalysed by beta-lactamase class A: bla (KBP50_18920).

Other genes on the map
KBP50_10855: choloylglycine hydrolase [K19200]
